Protoporphyrin-IX biosynthesis in Helicobacter mustelae 12198

Class: Porphyrin-containing compound metabolism. Proteins placed by automatic annotation (unreviewed entries).

Sub-pathway: 5-aminolevulinate from L-glutamyl-tRNA(Glu)
Step 1 of 2: glutamyl-tRNA reductase (EC 1.2.1.70). Genes: hemA (HMU12640, D3UJ43)
  (S)-4-amino-5-oxopentanoate + tRNA(Glu) + NADP(+) = L-glutamyl-tRNA(Glu) + NADPH + H(+) [RHEA:12344]
Step 2 of 2: glutamate-1-semialdehyde 2,1-aminomutase (EC 5.4.3.8). Genes: hemL (HMU10660, D3UIK0)
  (S)-4-amino-5-oxopentanoate = 5-aminolevulinate [RHEA:14265]

Sub-pathway: coproporphyrinogen-III from 5-aminolevulinate
Step 1 of 4: porphobilinogen synthase (EC 4.2.1.24). Genes: hemB (HMU09240, D3UI58)
  2 5-aminolevulinate = porphobilinogen + 2 H2O + H(+) [RHEA:24064]
Step 2 of 4: hydroxymethylbilane synthase (EC 2.5.1.61). Genes: hemC (HMU12610, D3UJ40)
  4 porphobilinogen + H2O = hydroxymethylbilane + 4 NH4(+) [RHEA:13185]
Step 4 of 4: uroporphyrinogen decarboxylase (EC 4.1.1.37). Genes: hemE (HMU08300, D3UHW4)
  uroporphyrinogen III + 4 H(+) = coproporphyrinogen III + 4 CO2 [RHEA:19865]

Sub-pathway: protoporphyrinogen-IX from coproporphyrinogen-III (AdoMet route)
Step 1 of 1: coproporphyrinogen dehydrogenase (EC 1.3.98.3). Genes: hemN (HMU09950, D3UIC9)
  coproporphyrinogen III + 2 S-adenosyl-L-methionine = protoporphyrinogen IX + 2 5'-deoxyadenosine + 2 L-methionine + 2 CO2 [RHEA:15425]

Sub-pathway: protoporphyrin-IX from protoporphyrinogen-IX
Step 1 of 1. Genes: HMU08420 (D3UHX6)
  protoporphyrinogen IX + 3 A = protoporphyrin IX + 3 AH2 [RHEA:62000]
